# Lysine degradation - Clavibacter seminis
KEGG pathway csei00310
Organism: Clavibacter seminis (Prokaryotes > Bacteria > Actinomycetota > Clavibacter)
Projected from a reference pathway through KEGG orthologs, so not all of it need apply to this organism.
Only part of this genome's gene assignments is listed here.
Class: Metabolism > Amino acid metabolism

[Reactions]
* 5-Aminopentanoate <=> 5-Oxopentanoate. 5-Aminopentanoate + 2-Oxoglutarate <=> 5-Oxopentanoate + L-Glutamate (R02274, EC 2.6.1.48). Catalysed by 4-aminobutyrate aminotransferase / (S)-3-amino-2-methylpropionate transaminase / 5-aminovalerate transaminase: gabT (KYT88_11270).
* Enzyme N6-(dihydrolipoyl)lysine => Enzyme N6-(lipoyl)lysine. Enzyme N6-(dihydrolipoyl)lysine + NAD+ <=> Enzyme N6-(lipoyl)lysine + NADH + H+ (R07618, EC 1.8.1.4). Catalysed by dihydrolipoyl dehydrogenase: lpdA (KYT88_08520).
